A KEGG organism pathway
Organism: Peribacillus sedimenti (Prokaryotes > Bacteria > Bacilli > Peribacillus)
Genes are placed on KEGG's reference pathway by orthology. The organism may not use every step.
Only part of this genome's gene assignments is listed here.

## Genes
ligA (V1500_02360): DNA ligase (NAD+) [K01972; EC 6.5.1.2]
dnaB (V1500_14600): replicative DNA helicase [K02314; EC 5.6.2.3]
dnaB (V1500_24755): replicative DNA helicase [K02314; EC 5.6.2.3]
dnaG (V1500_19160): DNA primase [K02316; EC 2.7.7.101]
polA (V1500_20305): DNA polymerase I [K02335; EC 2.7.7.7]
dnaE (V1500_20385): DNA polymerase III subunit alpha [K02337; EC 2.7.7.7]
dnaN (V1500_00010): DNA polymerase III subunit beta [K02338; EC 2.7.7.7]
holA (V1500_19320): DNA polymerase III subunit delta [K02340; EC 2.7.7.7]
holB (V1500_00200): DNA polymerase III subunit delta' [K02341; EC 2.7.7.7]
dnaX (V1500_00125): DNA polymerase III subunit gamma/tau [K02343; EC 2.7.7.7]
ssb (V1500_23610): single-strand DNA-binding protein [K03111]
ssb (V1500_24780): single-strand DNA-binding protein [K03111]

Name of this pathway: DNA replication - Peribacillus sedimenti
KEGG pathway pesi03030
Class: Genetic Information Processing > Replication and repair
